Selenocompound metabolism - Athene cunicularia (burrowing owl)
KEGG pathway acun00450
Organism: Athene cunicularia (burrowing owl) (Eukaryotes > Animals > Birds > Strigiformes)
Derived from the reference map by orthology, which does not show that the pathway is active here.
Only part of this genome's gene assignments is listed here.
Class: Metabolism > Metabolism of other amino acids

## Reactions
- L-Selenocysteine => L-Alanine + Hydrogen selenide. L-Selenocysteine + Reduced acceptor <=> Hydrogen selenide + L-Alanine + Acceptor (R03599, EC 4.4.1.16). Catalysed by selenocysteine lyase: SCLY (113483687).
- Hydrogen selenide => Selenophosphoric acid. ATP + Hydrogen selenide + H2O <=> AMP + Selenophosphoric acid + Orthophosphate (R03595, EC 2.7.9.3). Catalysed by selenide, water dikinase: SEPHS1 (113491471).
- O-Phosphoseryl-tRNA(Sec) + Selenophosphoric acid => L-Selenocysteinyl-tRNA(Sec). O-Phosphoseryl-tRNA(Sec) + Selenophosphoric acid + H2O <=> L-Selenocysteinyl-tRNA(Sec) + 2 Orthophosphate (R08224, EC 2.9.1.2). Catalysed by O-phospho-L-seryl-tRNASec:L-selenocysteinyl-tRNA synthase: SEPSECS (113479019).
- Selenate => Adenylyl selenate. ATP + Selenate <=> Diphosphate + Adenylyl selenate (R04929, EC 2.7.7.4). Catalysed by 3'-phosphoadenosine 5'-phosphosulfate synthase: PAPSS1 (113479522), PAPSS2 (113481832).
- Se-Methyl-L-selenocysteine => Methaneselenol. Se-Methyl-L-selenocysteine + H2O <=> Pyruvate + Ammonia + Methaneselenol (R09366, EC 4.4.1.1, 4.4.1.13). Catalysed by kynurenine---oxoglutarate transaminase / cysteine-S-conjugate beta-lyase / glutamine---phenylpyruvate transaminase: KYAT3 (113482894), KYAT1 (113486546); cystathionine gamma-lyase: CTH (113483150).
- Se-Methyl-L-selenocysteine => Methylselenopyruvate. Se-Methyl-L-selenocysteine + 4-Methylthio-2-oxobutanoic acid <=> Methylselenopyruvate + L-Methionine (R09373, EC 2.6.1.-). Catalysed by kynurenine---oxoglutarate transaminase / cysteine-S-conjugate beta-lyase / glutamine---phenylpyruvate transaminase: KYAT3, KYAT1.
- L-Selenocystathionine => Selenohomocysteine. L-Selenocystathionine + H2O <=> Selenohomocysteine + Ammonia + Pyruvate (R04941, EC 4.4.1.13). Catalysed by kynurenine---oxoglutarate transaminase / cysteine-S-conjugate beta-lyase / glutamine---phenylpyruvate transaminase: KYAT3, KYAT1.
- Selenohomocysteine => L-Selenomethionine. Selenohomocysteine + 5-Methyltetrahydropteroyltri-L-glutamate <=> L-Selenomethionine + Tetrahydropteroyltri-L-glutamate (R09365, EC 2.1.1.13). Catalysed by 5-methyltetrahydrofolate--homocysteine methyltransferase: MTR (113478198).
- L-Selenomethionine => Methaneselenol. L-Selenomethionine + H2O <=> Methaneselenol + Ammonia + 2-Oxobutanoate (R04770, EC 4.4.1.1). Catalysed by cystathionine gamma-lyase: CTH.
- L-Selenomethionine => Selenomethionyl-tRNA(Met). ATP + L-Selenomethionine + tRNA(Met) <=> AMP + Diphosphate + Selenomethionyl-tRNA(Met) (R04773, EC 6.1.1.10). Catalysed by methionyl-tRNA synthetase: 113480167.
- Selenite => Hydrogen selenide. Hydrogen selenide + 3 NADP+ + 3 H2O <=> Selenite + 3 NADPH + 5 H+ (R03596, EC 1.8.1.9). Catalysed by thioredoxin reductase (NADPH): TXNRD1 (113475856), TXNRD3 (113484836), TXNRD2 (113485992).
- L-Seryl-tRNA(Sec) => O-Phosphoseryl-tRNA(Sec). L-Seryl-tRNA(Sec) + ATP <=> O-Phosphoseryl-tRNA(Sec) + ADP (R08223, EC 2.7.1.164). Catalysed by O-phosphoseryl-tRNA(Sec) kinase: PSTK (113481717).
- Methylselenic acid => Methaneselenol. 2 NADPH + 2 H+ + Methylselenic acid <=> 2 NADP+ + 2 H2O + Methaneselenol (R09372, EC 1.8.1.9). Catalysed by thioredoxin reductase (NADPH): TXNRD1, TXNRD3, TXNRD2.
